Citrate cycle (TCA cycle) - Haemophilus influenzae 10810 (serotype b)
KEGG pathway hiu00020
Organism: Haemophilus influenzae 10810 (serotype b) (Prokaryotes > Bacteria > other Gammaproteobacteria > Haemophilus)
Derived from the reference map by orthology, which does not show that the pathway is active here.
Class: Metabolism > Carbohydrate metabolism

The citrate cycle (TCA cycle, Krebs cycle) is an important aerobic pathway for the final steps of the oxidation of carbohydrates and fatty acids. The cycle starts with acetyl-CoA, the activated form of acetate, derived from glycolysis and pyruvate oxidation for carbohydrates and from beta oxidation of fatty acids. The two-carbon acetyl group in acetyl-CoA is transferred to the four-carbon compound of oxaloacetate to form the six-carbon compound of citrate. In a series of reactions two carbons in citrate are oxidized to CO2 and the reaction pathway supplies NADH for use in the oxidative phosphorylation and other metabolic processes. The pathway also supplies important precursor metabolites including 2-oxoglutarate. At the end of the cycle the remaining four-carbon part is transformed back to oxaloacetate. According to the genome sequence data, many organisms seem to lack genes for the full cycle, but contain genes for specific segments.

[Citrate cycle, second carbon oxidation, 2-oxoglutarate => oxaloacetate (module M00011, complete in this genome)]
1) 2-Oxoglutarate + Enzyme N6-(lipoyl)lysine => [Dihydrolipoyllysine-residue succinyltransferase] S-succinyldihydrolipoyllysine. 2-Oxoglutarate + Thiamin diphosphate <=> 3-Carboxy-1-hydroxypropyl-ThPP + CO2 (R00621, EC 1.2.4.2). Catalysed by 2-oxoglutarate dehydrogenase E1 component: HIB_18410. Then: 3-Carboxy-1-hydroxypropyl-ThPP + Enzyme N6-(lipoyl)lysine <=> [Dihydrolipoyllysine-residue succinyltransferase] S-succinyldihydrolipoyllysine + Thiamin diphosphate (R03316, EC 1.2.4.2). Catalysed by 2-oxoglutarate dehydrogenase E1 component: HIB_18410. Alternatively: 2-Oxoglutarate + Enzyme N6-(lipoyl)lysine <=> [Dihydrolipoyllysine-residue succinyltransferase] S-succinyldihydrolipoyllysine + CO2 (R01700, EC 1.2.4.2). Catalysed by 2-oxoglutarate dehydrogenase E1 component: HIB_18410.
2) [Dihydrolipoyllysine-residue succinyltransferase] S-succinyldihydrolipoyllysine <=> Succinyl-CoA + Enzyme N6-(dihydrolipoyl)lysine. Succinyl-CoA + Enzyme N6-(dihydrolipoyl)lysine <=> CoA + [Dihydrolipoyllysine-residue succinyltransferase] S-succinyldihydrolipoyllysine (R02570, EC 2.3.1.61). Catalysed by 2-oxoglutarate dehydrogenase E2 component (dihydrolipoamide succinyltransferase): HIB_18400.
3) Enzyme N6-(dihydrolipoyl)lysine <=> Enzyme N6-(lipoyl)lysine. Enzyme N6-(dihydrolipoyl)lysine + NAD+ <=> Enzyme N6-(lipoyl)lysine + NADH + H+ (R07618, EC 1.8.1.4). Catalysed by dihydrolipoyl dehydrogenase: HIB_13890.
4) Succinyl-CoA <=> Succinate. ATP + Succinate + CoA <=> ADP + Orthophosphate + Succinyl-CoA (R00405, EC 6.2.1.5). Catalysed by succinyl-CoA synthetase alpha subunit: HIB_13550; succinyl-CoA synthetase beta subunit: HIB_13540.
5) Succinate <=> Fumarate. Quinone + Succinate <=> Hydroquinone + Fumarate (R02164, EC 1.3.5.1). Catalysed by succinate dehydrogenase flavoprotein subunit: HIB_09680; succinate dehydrogenase iron-sulfur subunit: HIB_09670; succinate dehydrogenase subunit C: HIB_09660; succinate dehydrogenase subunit D: HIB_09650.
6) Fumarate <=> (S)-Malate. (S)-Malate <=> Fumarate + H2O (R01082, EC 4.2.1.2). Catalysed by fumarate hydratase, class II: HIB_15690.
7) (S)-Malate <=> Oxaloacetate. (S)-Malate + NAD+ <=> Oxaloacetate + NADH + H+ (R00342, EC 1.1.1.37). Catalysed by malate dehydrogenase: HIB_13680.

[Pyruvate oxidation, pyruvate => acetyl-CoA (module M00307, complete in this genome)]
1) Pyruvate + Thiamin diphosphate => 2-(alpha-Hydroxyethyl)thiamine diphosphate. Pyruvate + Thiamin diphosphate <=> 2-(alpha-Hydroxyethyl)thiamine diphosphate + CO2 (R00014, EC 1.2.4.1). Catalysed by pyruvate dehydrogenase E1 component: HIB_13910.
2) 2-(alpha-Hydroxyethyl)thiamine diphosphate + Enzyme N6-(lipoyl)lysine <=> [Dihydrolipoyllysine-residue acetyltransferase] S-acetyldihydrolipoyllysine + Thiamin diphosphate (R03270, EC 1.2.4.1). Catalysed by pyruvate dehydrogenase E1 component: HIB_13910.
3) [Dihydrolipoyllysine-residue acetyltransferase] S-acetyldihydrolipoyllysine <=> Acetyl-CoA + Enzyme N6-(dihydrolipoyl)lysine. Acetyl-CoA + Enzyme N6-(dihydrolipoyl)lysine <=> CoA + [Dihydrolipoyllysine-residue acetyltransferase] S-acetyldihydrolipoyllysine (R02569, EC 2.3.1.12). Catalysed by pyruvate dehydrogenase E2 component (dihydrolipoyllysine-residue acetyltransferase): HIB_13900.
- Alternative to steps 1-3: Pyruvate => Acetyl-CoA. Pyruvate + CoA + NAD+ <=> Acetyl-CoA + CO2 + NADH + H+ (R00209, EC 1.2.1.104). Catalysed by pyruvate dehydrogenase E1 component: HIB_13910; dihydrolipoyl dehydrogenase: HIB_13890; pyruvate dehydrogenase E2 component (dihydrolipoyllysine-residue acetyltransferase): HIB_13900.
4) Enzyme N6-(dihydrolipoyl)lysine <=> Enzyme N6-(lipoyl)lysine. Reaction R07618 (HIB_13890), as in step 3 of module M00011.

[Further reactions]
- Oxaloacetate => Phosphoenolpyruvate. ATP + Oxaloacetate <=> ADP + Phosphoenolpyruvate + CO2 (R00341, EC 4.1.1.49). Catalysed by phosphoenolpyruvate carboxykinase (ATP): HIB_09420.

[Compounds on the reference map, across all species]
Pyruvate; Acetyl-CoA; 2-Oxoglutarate; Oxaloacetate; Succinate; Thiamin diphosphate; Phosphoenolpyruvate; Succinyl-CoA; Fumarate; (S)-Malate; Citrate; Isocitrate; cis-Aconitate; 2-(alpha-Hydroxyethyl)thiamine diphosphate; Oxalosuccinate; 3-Carboxy-1-hydroxypropyl-ThPP; Enzyme N6-(lipoyl)lysine; Enzyme N6-(dihydrolipoyl)lysine; [Dihydrolipoyllysine-residue succinyltransferase] S-succinyldihydrolipoyllysine; [Dihydrolipoyllysine-residue acetyltransferase] S-acetyldihydrolipoyllysine

[Modules complete in this genome]
- Citrate cycle, second carbon oxidation, 2-oxoglutarate => oxaloacetate (M00011)
- Gluconeogenesis, oxaloacetate => fructose-6P (M00003)
- Pyruvate oxidation, pyruvate => acetyl-CoA (M00307)

[Related pathways]
- Glycolysis / Gluconeogenesis; Fatty acid biosynthesis; Fatty acid degradation; Oxidative phosphorylation; Arginine biosynthesis; Alanine, aspartate and glutamate metabolism; Valine, leucine and isoleucine degradation; Tyrosine metabolism; D-Amino acid metabolism; Glyoxylate and dicarboxylate metabolism
